Pathway: C5-Branched dibasic acid metabolism - Symbiobacterium thermophilum
KEGG pathway sth00660
Organism: Symbiobacterium thermophilum (Prokaryotes > Bacteria > Clostridia > Symbiobacterium)
Derived from the reference map by orthology, which does not show that the pathway is active here.
Class: Metabolism > Carbohydrate metabolism

Isoleucine biosynthesis, pyruvate => 2-oxobutanoate (module M00535, partly present):
1) Pyruvate => (R)-2-Methylmalate. Reaction R07399. No gene is listed for this step.
2) (R)-2-Methylmalate <=> 2-Methylmaleate. (R)-2-Methylmalate <=> 2-Methylmaleate + H2O (R03896, EC 4.2.1.35). Catalysed by 3-isopropylmalate/(R)-2-methylmalate dehydratase large subunit: STH2116; 3-isopropylmalate/(R)-2-methylmalate dehydratase small subunit: STH2115.
3) 2-Methylmaleate <=> D-erythro-3-Methylmalate. 2-Methylmaleate + H2O <=> D-erythro-3-Methylmalate (R03898, EC 4.2.1.35). Catalysed by 3-isopropylmalate/(R)-2-methylmalate dehydratase large subunit: STH2116; 3-isopropylmalate/(R)-2-methylmalate dehydratase small subunit: STH2115.
4) D-erythro-3-Methylmalate <=> 2-Oxobutanoate. 2-Oxobutanoate + CO2 + NADH + H+ <=> D-erythro-3-Methylmalate + NAD+ (R00994, EC 1.1.1.85). Catalysed by 3-isopropylmalate dehydrogenase: STH3035.

Further reactions:
- Pyruvate => (S)-2-Acetolactate. (S)-2-Acetolactate + CO2 <=> 2 Pyruvate (R00226, EC 2.2.1.6). Catalysed by acetolactate synthase I/II/III large subunit: STH2684; acetolactate synthase I/III small subunit: STH2689.
- Itaconate <=> Itaconyl-CoA. ATP + Itaconate + CoA <=> ADP + Orthophosphate + Itaconyl-CoA (R02404, EC 6.2.1.5). Catalysed by succinyl-CoA synthetase alpha subunit: STH2532; succinyl-CoA synthetase beta subunit: STH2533.
